Vesicle trafficking > ER export trafficking > vesicle tethering > TRAPP-I tethering complex > component TRAPPC5/TRS31
Micromonas commoda, MapMan bin assignment (PLAZA 5.0)

Identifier: 22.1.3.1.5
Parent bin: Vesicle trafficking > ER export trafficking > vesicle tethering > TRAPP-I tethering complex

Genes assigned to this bin (1):
- MCO07G641
